Entner-Doudoroff pathway in Edwardsiella ictaluri 93-146

Genome GCF_000022885.2 (Gammaproteobacteria); 1 of 1 orthologous groups present.

- Eda, 2-keto-3-deoxy-6-phosphogluconate aldolase (COG0800; EC 4.1.2.14): NT01EI_RS07105 (WP_015870951.1, 213 aa)
  2-dehydro-3-deoxy-6-phospho-D-gluconate = D-glyceraldehyde 3-phosphate + pyruvate
